A KEGG organism pathway
Organism: Thalassospira indica (Prokaryotes > Bacteria > Alphaproteobacteria > Thalassospira)
The steps and any description are KEGG's general ones. This genome's genes are matched to them by orthology.
Only part of this genome's gene assignments is listed here.

Reaction sequence 1
1) Pyruvate => (S)-2-Acetolactate. (S)-2-Acetolactate + CO2 <=> 2 Pyruvate (R00226, EC 2.2.1.6). Catalysed by acetolactate synthase I/II/III large subunit: DY252_02075, DY252_07000, DY252_14115; acetolactate synthase I/III small subunit: DY252_06995.
2) (S)-2-Acetolactate <=> 3-Hydroxy-3-methyl-2-oxobutanoic acid (R05071, EC 1.1.1.86). Catalysed by ketol-acid reductoisomerase: DY252_06990.
3) 3-Hydroxy-3-methyl-2-oxobutanoic acid <=> (R)-2,3-Dihydroxy-3-methylbutanoate. (R)-2,3-Dihydroxy-3-methylbutanoate + NADP+ <=> 3-Hydroxy-3-methyl-2-oxobutanoic acid + NADPH + H+ (R04440, EC 1.1.1.86). Catalysed by ketol-acid reductoisomerase: DY252_06990.
  Alternative to steps 2-3: (S)-2-Acetolactate => (R)-2,3-Dihydroxy-3-methylbutanoate. (R)-2,3-Dihydroxy-3-methylbutanoate + NADP+ <=> (S)-2-Acetolactate + NADPH + H+ (R04439, EC 1.1.1.86). Catalysed by ketol-acid reductoisomerase: DY252_06990.
4) (R)-2,3-Dihydroxy-3-methylbutanoate => 3-Methyl-2-oxobutanoic acid. (R)-2,3-Dihydroxy-3-methylbutanoate <=> 3-Methyl-2-oxobutanoic acid + H2O (R04441, EC 4.2.1.9). Catalysed by dihydroxy-acid dehydratase: DY252_08025.
5) 3-Methyl-2-oxobutanoic acid => L-Valine. L-Valine + 2-Oxoglutarate <=> 3-Methyl-2-oxobutanoic acid + L-Glutamate (R01214, EC 2.6.1.42). Catalysed by branched-chain amino acid aminotransferase: DY252_05235, DY252_12095, DY252_16675.
6) New starting compound: 2-Oxobutanoate => (S)-2-Aceto-2-hydroxybutanoate. Pyruvate + 2-Oxobutanoate <=> (S)-2-Aceto-2-hydroxybutanoate + CO2 (R08648, EC 2.2.1.6). Catalysed by acetolactate synthase I/II/III large subunit: DY252_02075, DY252_07000, DY252_14115; acetolactate synthase I/III small subunit: DY252_06995.
7) (S)-2-Aceto-2-hydroxybutanoate <=> (R)-3-Hydroxy-3-methyl-2-oxopentanoate (R05069, EC 1.1.1.86). Catalysed by ketol-acid reductoisomerase: DY252_06990.
8) (R)-3-Hydroxy-3-methyl-2-oxopentanoate <=> (R)-2,3-Dihydroxy-3-methylpentanoate. (R)-2,3-Dihydroxy-3-methylpentanoate + NADP+ <=> (R)-3-Hydroxy-3-methyl-2-oxopentanoate + NADPH + H+ (R05068, EC 1.1.1.86). Catalysed by ketol-acid reductoisomerase: DY252_06990.
9) (R)-2,3-Dihydroxy-3-methylpentanoate => (S)-3-Methyl-2-oxopentanoic acid. (R)-2,3-Dihydroxy-3-methylpentanoate <=> (S)-3-Methyl-2-oxopentanoic acid + H2O (R05070, EC 4.2.1.9). Catalysed by dihydroxy-acid dehydratase: DY252_08025.
10) (S)-3-Methyl-2-oxopentanoic acid => L-Isoleucine. L-Isoleucine + 2-Oxoglutarate <=> (S)-3-Methyl-2-oxopentanoic acid + L-Glutamate (R02199, EC 2.6.1.42). Catalysed by branched-chain amino acid aminotransferase: DY252_05235, DY252_12095, DY252_16675.

Reaction sequence 2
1) 3-Methyl-2-oxobutanoic acid + Acetyl-CoA => alpha-Isopropylmalate. alpha-Isopropylmalate + CoA <=> Acetyl-CoA + 3-Methyl-2-oxobutanoic acid + H2O (R01213, EC 2.3.3.13). Catalysed by 2-isopropylmalate synthase: DY252_08455, DY252_17870.
2) alpha-Isopropylmalate <=> (2R,3S)-3-Isopropylmalate. alpha-Isopropylmalate <=> 2-Isopropylmaleate + H2O (R03968, EC 4.2.1.33). Catalysed by 3-isopropylmalate/(R)-2-methylmalate dehydratase large subunit: leuC (DY252_19970); 3-isopropylmalate/(R)-2-methylmalate dehydratase small subunit: leuD (DY252_19980). Then: (2R,3S)-3-Isopropylmalate <=> 2-Isopropylmaleate + H2O (R04001, EC 4.2.1.33). Catalysed by 3-isopropylmalate/(R)-2-methylmalate dehydratase large subunit: leuC; 3-isopropylmalate/(R)-2-methylmalate dehydratase small subunit: leuD.
3) (2R,3S)-3-Isopropylmalate => 4-Methyl-2-oxopentanoate. (2R,3S)-3-Isopropylmalate + NAD+ <=> (2S)-2-Isopropyl-3-oxosuccinate + NADH + H+ (R04426, EC 1.1.1.85). Catalysed by 3-isopropylmalate dehydrogenase: leuB (DY252_19985). Then: 4-Methyl-2-oxopentanoate + CO2 <=> (2S)-2-Isopropyl-3-oxosuccinate (R01652). Non-enzymatic.

Reaction sequence 3 (genes listed for only part of it)
1) Pyruvate => (R)-2-Methylmalate. Reaction R07399.
2) (R)-2-Methylmalate => 2-Methylmaleate. (R)-2-Methylmalate <=> 2-Methylmaleate + H2O (R03896, EC 4.2.1.35). Catalysed by 3-isopropylmalate/(R)-2-methylmalate dehydratase large subunit: leuC; 3-isopropylmalate/(R)-2-methylmalate dehydratase small subunit: leuD.
3) 2-Methylmaleate => D-erythro-3-Methylmalate. 2-Methylmaleate + H2O <=> D-erythro-3-Methylmalate (R03898, EC 4.2.1.35). Catalysed by 3-isopropylmalate/(R)-2-methylmalate dehydratase large subunit: leuC; 3-isopropylmalate/(R)-2-methylmalate dehydratase small subunit: leuD.
4) D-erythro-3-Methylmalate => 2-Oxobutanoate. 2-Oxobutanoate + CO2 + NADH + H+ <=> D-erythro-3-Methylmalate + NAD+ (R00994, EC 1.1.1.85). Catalysed by 3-isopropylmalate dehydrogenase: leuB.

Further reactions
  L-Threonine => 2-Oxobutanoate. L-Threonine <=> 2-Oxobutanoate + Ammonia (R00996, EC 4.3.1.19). Catalysed by threonine dehydratase: DY252_11160, DY252_11370, DY252_13005, eutB (DY252_18720).
  3-Methyl-2-oxobutanoic acid => L-Valine. L-Valine + H2O + NAD+ <=> 3-Methyl-2-oxobutanoic acid + Ammonia + NADH + H+ (R01434, EC 1.4.1.9). Catalysed by leucine dehydrogenase: DY252_15050.
  (S)-3-Methyl-2-oxopentanoic acid => L-Isoleucine. L-Isoleucine + NAD+ + H2O <=> (S)-3-Methyl-2-oxopentanoic acid + Ammonia + NADH + H+ (R02196, EC 1.4.1.9). Catalysed by leucine dehydrogenase: DY252_15050.
  L-Leucine <=> 4-Methyl-2-oxopentanoate. L-Leucine + H2O + NAD+ <=> 4-Methyl-2-oxopentanoate + Ammonia + NADH + H+ (R01088, EC 1.4.1.9). Catalysed by leucine dehydrogenase: DY252_15050.
  L-Leucine <=> 4-Methyl-2-oxopentanoate. L-Leucine + 2-Oxoglutarate <=> 4-Methyl-2-oxopentanoate + L-Glutamate (R01090, EC 2.6.1.42). Catalysed by branched-chain amino acid aminotransferase: DY252_05235, DY252_12095, DY252_16675.

The pathway described above: Valine, leucine and isoleucine biosynthesis - Thalassospira indica
KEGG pathway tii00290
Class: Metabolism > Amino acid metabolism

Modules complete in this genome
  Valine/isoleucine biosynthesis, pyruvate => valine / 2-oxobutanoate => isoleucine (M00019)
  Isoleucine biosynthesis, threonine => 2-oxobutanoate => isoleucine (M00570)
  Leucine biosynthesis, 2-oxoisovalerate => 2-oxoisocaproate (M00432)
